# Cysteine and methionine metabolism - Rhizorhabdus dicambivorans
KEGG pathway rdi00270
Organism: Rhizorhabdus dicambivorans (Prokaryotes > Bacteria > Alphaproteobacteria > Rhizorhabdus)
Derived from the reference map by orthology, which does not show that the pathway is active here.
Class: Metabolism > Amino acid metabolism

Cysteine and methionine are sulfur-containing amino acids. Cysteine is synthesized from serine through different pathways in different organism groups. In bacteria and plants, cysteine is converted from serine (via acetylserine) by transfer of hydrogen sulfide. In animals, methionine-derived homocysteine is used as sulfur source and its condensation product with serine (cystathionine) is converted to cysteine. Cysteine is metabolized to pyruvate in multiple routes. Methionine is an essential amino acid, which animals cannot synthesize. In bacteria and plants, methionine is synthesized from aspartate. S-Adenosylmethionine (SAM), synthesized from methionine and ATP, is a methyl group donor in many important transfer reactions including DNA methylation for regulation of gene expression. SAM may also be used to regenerate methionine in the methionine salvage pathway.

Cysteine biosynthesis, serine => cysteine (module M00021, complete in this genome)
1. L-Serine <=> O-Acetyl-L-serine. L-Serine + Acetyl-CoA <=> O-Acetyl-L-serine + CoA (R00586, EC 2.3.1.30). Catalysed by serine O-acetyltransferase: CMV14_18525, CMV14_21745.
2. O-Acetyl-L-serine + Hydrogen sulfide => L-Cysteine. O-Acetyl-L-serine + Hydrogen sulfide <=> L-Cysteine + Acetate (R00897, EC 2.5.1.47). Catalysed by cysteine synthase: cysK (CMV14_08990), CMV14_21140.

Methionine biosynthesis, aspartate => homoserine => methionine (module M00017, partly present)
1. L-Aspartate => 4-Phospho-L-aspartate. ATP + L-Aspartate <=> ADP + 4-Phospho-L-aspartate (R00480, EC 2.7.2.4). Catalysed by aspartate kinase: CMV14_17695.
2. 4-Phospho-L-aspartate => L-Aspartate 4-semialdehyde. L-Aspartate 4-semialdehyde + Orthophosphate + NADP+ <=> 4-Phospho-L-aspartate + NADPH + H+ (R02291, EC 1.2.1.11). Catalysed by aspartate-semialdehyde dehydrogenase: CMV14_02420.
3. L-Aspartate 4-semialdehyde <=> L-Homoserine. L-Homoserine + NAD+ <=> L-Aspartate 4-semialdehyde + NADH + H+ (R01773, EC 1.1.1.3). Catalysed by homoserine dehydrogenase: CMV14_15525. Alternatively: L-Homoserine + NADP+ <=> L-Aspartate 4-semialdehyde + NADPH + H+ (R01775, EC 1.1.1.3). Catalysed by homoserine dehydrogenase: CMV14_15525.
4. L-Homoserine <=> O-Succinyl-L-homoserine. Succinyl-CoA + L-Homoserine <=> CoA + O-Succinyl-L-homoserine (R01777, EC 2.3.1.46). Catalysed by homoserine O-acetyltransferase/O-succinyltransferase: CMV14_00880.
5. O-Succinyl-L-homoserine => L-Cystathionine. Reaction R03260. No gene is listed for this step.
6. From the product of step 3: L-Homoserine => O-Phospho-L-homoserine. Reaction R01771. No gene is listed for this step.
7. O-Phospho-L-homoserine => L-Cystathionine. Reaction R13363. No gene is listed for this step.
8. L-Cystathionine => L-Homocysteine. L-Cystathionine + H2O <=> L-Homocysteine + Ammonia + Pyruvate (R01286, EC 4.4.1.13). Catalysed by cysteine-S-conjugate beta-lyase: metC (CMV14_22100).
9. L-Homocysteine => L-Methionine. 5-Methyltetrahydrofolate + L-Homocysteine <=> Tetrahydrofolate + L-Methionine (R00946, EC 2.1.1.13). Catalysed by 5-methyltetrahydrofolate--homocysteine methyltransferase: metH (CMV14_23565), CMV14_23570.

Methionine degradation (module M00035, partly present)
1. L-Methionine => S-Adenosyl-L-methionine. Orthophosphate + Diphosphate + S-Adenosyl-L-methionine <=> ATP + L-Methionine + H2O (R00177, EC 2.5.1.6). Catalysed by S-adenosylmethionine synthetase: CMV14_03615.
2. S-Adenosyl-L-methionine => S-Adenosyl-L-homocysteine. S-Adenosyl-L-methionine + DNA cytosine <=> S-Adenosyl-L-homocysteine + 5-Methylcytosine in DNA (R04858, EC 2.1.1.37). Catalysed by DNA (cytosine-5)-methyltransferase 1: CMV14_17980.
3. S-Adenosyl-L-homocysteine => L-Homocysteine. S-Adenosyl-L-homocysteine + H2O <=> Adenosine + L-Homocysteine (R00192, EC 3.13.2.1). Catalysed by adenosylhomocysteinase: CMV14_02470.
4. L-Serine + L-Homocysteine => L-Cystathionine. Reaction R01290. No gene is listed for this step.

Further reactions
- 5'-Methylthioadenosine => S-Methyl-5-thio-D-ribose 1-phosphate. 5'-Methylthioadenosine + Orthophosphate <=> Adenine + S-Methyl-5-thio-D-ribose 1-phosphate (R01402, EC 2.4.2.28). Catalysed by 5'-methylthioadenosine phosphorylase: CMV14_07795; purine-nucleoside/S-methyl-5'-thioadenosine phosphorylase / adenosine deaminase: CMV14_17215.
- 4-Methylthio-2-oxobutanoic acid => L-Methionine. 4-Methylthio-2-oxobutanoic acid + L-Glutamate <=> L-Methionine + 2-Oxoglutarate (R07396, EC 2.6.1.57). Catalysed by aromatic-amino-acid transaminase: CMV14_09725.
- L-Methionine => Methanethiol. L-Methionine + H2O <=> Methanethiol + Ammonia + 2-Oxobutanoate (R00654, EC 4.4.1.11). Catalysed by methionine-gamma-lyase: CMV14_17460.
- Methanethiol => L-Methionine. O-Acetyl-L-homoserine + Methanethiol <=> L-Methionine + Acetate (R00651, EC 2.5.1.49). Catalysed by O-acetylhomoserine (thiol)-lyase: CMV14_00735.
- L-Homoserine => O-Acetyl-L-homoserine. Acetyl-CoA + L-Homoserine <=> CoA + O-Acetyl-L-homoserine (R01776, EC 2.3.1.31). Catalysed by homoserine O-acetyltransferase/O-succinyltransferase: CMV14_00880.
- O-Acetyl-L-homoserine => L-Homocysteine. O-Acetyl-L-homoserine + Hydrogen sulfide <=> L-Homocysteine + Acetate (R01287, EC 2.5.1.49). Catalysed by O-acetylhomoserine (thiol)-lyase: CMV14_00735.
- O-Acetyl-L-homoserine => L-Homocysteine. O-Acetyl-L-homoserine + Thiosulfate + Thioredoxin + H+ <=> L-Homocysteine + Sulfite + Thioredoxin disulfide + Acetate (R02026). Catalysed by O-acetylhomoserine (thiol)-lyase: CMV14_00735.
- 2-Oxobutanoate <=> (S)-2-Aminobutanoate. (S)-2-Aminobutanoate + 2-Oxoglutarate <=> 2-Oxobutanoate + L-Glutamate (R10991, EC 2.6.1.42). Catalysed by branched-chain amino acid aminotransferase: CMV14_06565.
- (S)-2-Aminobutanoate => gamma-L-Glutamyl-L-2-aminobutyrate. ATP + L-Glutamate + (S)-2-Aminobutanoate <=> ADP + Orthophosphate + gamma-L-Glutamyl-L-2-aminobutyrate (R10993, EC 6.3.2.2). Catalysed by glutamate---cysteine ligase: CMV14_23390.
- O-Succinyl-L-homoserine => L-Homocysteine. O-Succinyl-L-homoserine + Hydrogen sulfide <=> L-Homocysteine + Succinate (R01288, EC 2.5.1.-). Catalysed by O-succinylhomoserine sulfhydrylase: metZ (CMV14_10550).
- L-Cysteine <=> Pyruvate. L-Cysteine + H2O <=> Hydrogen sulfide + Pyruvate + Ammonia (R00782, EC 4.4.1.13). Catalysed by cysteine-S-conjugate beta-lyase: metC.
- 3-Sulfino-L-alanine => 3-Sulfinylpyruvate. 3-Sulfino-L-alanine + 2-Oxoglutarate <=> 3-Sulfinylpyruvate + L-Glutamate (R02619, EC 2.6.1.1). Catalysed by aspartate aminotransferase: CMV14_20840, CMV14_21665.
- Mercaptopyruvate => Pyruvate. Mercaptopyruvate + Thioredoxin <=> Hydrogen sulfide + Pyruvate + Thioredoxin disulfide (R03105, EC 2.8.1.2). Catalysed by thiosulfate/3-mercaptopyruvate sulfurtransferase: CMV14_22105.
- L-Cysteine <=> Mercaptopyruvate. L-Cysteine + 2-Oxoglutarate <=> Mercaptopyruvate + Glutamate (R00896, EC 2.6.1.1). Catalysed by aspartate aminotransferase: CMV14_20840, CMV14_21665.
- L-Cysteate <=> 3-Sulfopyruvate. L-Cysteate + 2-Oxoglutarate <=> 3-Sulfopyruvate + L-Glutamate (R02433, EC 2.6.1.1). Catalysed by aspartate aminotransferase: CMV14_20840, CMV14_21665.
- L-Cysteine <=> D-Cysteine (R00903, EC 5.1.1.10). Catalysed by amino-acid racemase: CMV14_15585.
- L-Cystine => Thiocysteine. L-Cystine + H2O <=> Pyruvate + Ammonia + Thiocysteine (R02408, EC 4.4.1.13). Catalysed by cysteine-S-conjugate beta-lyase: metC.
- L-Serine => Dehydroalanine. L-Serine <=> Dehydroalanine + H2O (R00590, EC 4.3.1.17). Catalysed by L-serine dehydratase: CMV14_00185, CMV14_07270.
- O-Phospho-L-serine <=> 3-Phosphonooxypyruvate. O-Phospho-L-serine + 2-Oxoglutarate <=> 3-Phosphonooxypyruvate + L-Glutamate (R04173, EC 2.6.1.52). Catalysed by phosphoserine aminotransferase: CMV14_17090.
- 3-Phosphonooxypyruvate <=> 3-Phospho-D-glycerate. 3-Phospho-D-glycerate + NAD+ <=> 3-Phosphonooxypyruvate + NADH + H+ (R01513, EC 1.1.1.95). Catalysed by D-3-phosphoglycerate dehydrogenase / 2-oxoglutarate reductase: CMV14_17095.
- O-Phospho-L-serine => L-Cysteine. O-Phospho-L-serine + Hydrogen sulfide <=> L-Cysteine + Orthophosphate (R07274, EC 2.5.1.47). Catalysed by cysteine synthase: cysK, CMV14_21140.
- L-Methionine S-oxide => L-Methionine. L-Methionine + Thioredoxin disulfide + H2O <=> L-Methionine S-oxide + Thioredoxin (R02025, EC 1.8.4.14). Catalysed by L-methionine (R)-S-oxide reductase: CMV14_07895.
- (2R)-3-Sulfolactate <=> 3-Sulfopyruvate. (2R)-3-Sulfolactate + NAD+ <=> 3-Sulfopyruvate + NADH + H+ (R07136, EC 1.1.1.37). Catalysed by malate dehydrogenase: mdh (CMV14_08430).

Compounds on the reference map, across all species
S-Adenosyl-L-methionine; S-Adenosyl-L-homocysteine; Pyruvate; L-Alanine; L-Aspartate; Glutathione; Sulfate; L-Serine; L-Methionine; Sulfite; L-Cysteine; 2-Oxobutanoate; L-Homocysteine; 5'-Methylthioadenosine; 3-Phospho-D-glycerate; L-Homoserine; Hydrogen sulfide; Methanethiol; L-Aspartate 4-semialdehyde; L-Cystine; L-Cysteate; 3-Sulfino-L-alanine; D-Cysteine; Mercaptopyruvate; O-Acetyl-L-serine; O-Phospho-L-serine; O-Acetyl-L-homoserine; O-Succinyl-L-homoserine; S-Adenosylmethioninamine; 4-Methylthio-2-oxobutanoic acid; 1-Aminocyclopropane-1-carboxylate; L-Homocystine; Thiocysteine; Dehydroalanine; L-Cystathionine; (S)-2-Aminobutanoate; L-Methionine S-oxide; 4-Phospho-L-aspartate; 5-Methylthio-D-ribose; N-Formylmethionine; 3-Phosphonooxypyruvate; S-Inosyl-L-homocysteine; S-Ribosyl-L-homocysteine; S-Methyl-5-thio-D-ribose 1-phosphate; S-Methyl-5-thio-D-ribulose 1-phosphate; Nicotianamine; Aminoacyl-L-methionine; S-Glutathionyl-L-cysteine; 3-Sulfinylpyruvate; 3-Sulfopyruvate; 3-Mercaptolactate; S-Sulfo-L-cysteine; Ethylene; 3-(Methylthio)propanoate; Sulfur dioxide; 1-Deoxy-D-xylulose 5-phosphate; HSO3-; (S)-3-Sulfolactate; (2R)-3-Sulfolactate; 1,2-Dihydroxy-5-(methylthio)pent-1-en-3-one; 2,3-Diketo-5-methylthiopentyl-1-phosphate; 2-Hydroxy-3-keto-5-methylthiopentenyl-1-phosphate; N-Acyl-L-homoserine lactone; 5'-S-Methyl-5'-thioinosine; gamma-L-Glutamyl-L-2-aminobutyrate; Ophthalmate; S-Methyl-1-thio-D-xylulose 5-phosphate

Modules complete in this genome
- Cysteine biosynthesis, serine => cysteine (M00021)

Related pathways
- Glycolysis / Gluconeogenesis; Alanine, aspartate and glutamate metabolism; Glycine, serine and threonine metabolism; Valine, leucine and isoleucine biosynthesis; Taurine and hypotaurine metabolism; Glutathione metabolism; Pyruvate metabolism; Propanoate metabolism; Pantothenate and CoA biosynthesis; Terpenoid backbone biosynthesis; Sulfur metabolism
